Pathway: Phosphatidylinositol signaling system - Cottoperca gobio
KEGG pathway cgob04070
Organism: Cottoperca gobio (Eukaryotes > Animals > Fishes > other Teleostei)
Projected from a reference pathway through KEGG orthologs, so not all of it need apply to this organism.
Class: Environmental Information Processing > Signal transduction

Reactions
  1D-myo-Inositol 3-phosphate => myo-Inositol. 1D-myo-Inositol 3-phosphate + H2O <=> myo-Inositol + Orthophosphate (R01187, EC 3.1.3.25). Catalysed by myo-inositol-1(or 4)-monophosphatase: impa1 (115022249), 115025478, 115025833.
  myo-Inositol + CDP-diacylglycerol => 1-Phosphatidyl-D-myo-inositol. CDP-diacylglycerol + myo-Inositol <=> CMP + 1-Phosphatidyl-D-myo-inositol (R01802, EC 2.7.8.11). Catalysed by CDP-diacylglycerol--inositol 3-phosphatidyltransferase: cdipt (115006148).
  1-Phosphatidyl-D-myo-inositol => 1,2-Diacyl-sn-glycerol + Inositol 1-phosphate. 1-Phosphatidyl-D-myo-inositol + H2O <=> Inositol 1-phosphate + 1,2-Diacyl-sn-glycerol (R03332, EC 3.1.4.11). Catalysed by phosphatidylinositol phospholipase C, gamma-1: 115006734, plcg1 (115011301); phosphatidylinositol phospholipase C, delta: 115012633, 115021826, 115022498, 115025032, plcd1a (115025461), plcd4 (115026781); phosphatidylinositol phospholipase C, beta: plcb4b (115003421), plcb1 (115020236), plcb3 (115023588), plcb2 (115027304), plcb1l (115028862); phosphatidylinositol phospholipase C, gamma-2: plcg2 (115009314); phosphatidylinositol phospholipase C, epsilon: plce1 (115024677); phosphatidylinositol phospholipase C, zeta: 115010024.
  Inositol 1-phosphate => myo-Inositol. Inositol 1-phosphate + H2O <=> myo-Inositol + Orthophosphate (R01185, EC 3.1.3.25). Catalysed by myo-inositol-1(or 4)-monophosphatase: impa1, 115025478, 115025833.
  1,2-Diacyl-sn-glycerol => Phosphatidate. ATP + 1,2-Diacyl-sn-glycerol <=> ADP + Phosphatidate (R02240, EC 2.7.1.107). Catalysed by diacylglycerol kinase (ATP): dgkaa (115004573), 115005366, dgkq (115005849), dgkab (115008144), dgke (115013635), 115016626, dgkd (115017357), dgkb (115021445), si:dkey-172j4.3 (115023634), dgkh (115026003), dgki (115028120).
  Phosphatidate => CDP-diacylglycerol. CTP + Phosphatidate <=> Diphosphate + CDP-diacylglycerol (R01799, EC 2.7.7.41). Catalysed by phosphatidate cytidylyltransferase: cds1 (115013430), cds2 (115014052).
  1-Phosphatidyl-D-myo-inositol => 1-Phosphatidyl-1D-myo-inositol 4-phosphate. ATP + 1-Phosphatidyl-D-myo-inositol <=> ADP + 1-Phosphatidyl-1D-myo-inositol 4-phosphate (R03361, EC 2.7.1.67). Catalysed by phosphatidylinositol 4-kinase A: pi4kab (115013062), pi4kaa (115016603); phosphatidylinositol 4-kinase type 2: pi4k2a (115012231), pi4k2b (115014047); phosphatidylinositol 4-kinase B: pi4kb (115004652), 115005241.
  1-Phosphatidyl-1D-myo-inositol 4-phosphate => 1-Phosphatidyl-D-myo-inositol 4,5-bisphosphate. ATP + 1-Phosphatidyl-1D-myo-inositol 4-phosphate <=> ADP + 1-Phosphatidyl-D-myo-inositol 4,5-bisphosphate (R03469, EC 2.7.1.68). Catalysed by 1-phosphatidylinositol-4-phosphate 5-kinase: pip5k1ca (115006641), pip5k1bb (115013378), 115015440, pip5k1ba (115017167), pip5k1ab (115021224), 115022893.
  1-Phosphatidyl-D-myo-inositol 4,5-bisphosphate => D-myo-Inositol 1,4,5-trisphosphate + 1,2-Diacyl-sn-glycerol. 1-Phosphatidyl-D-myo-inositol 4,5-bisphosphate + H2O <=> D-myo-Inositol 1,4,5-trisphosphate + 1,2-Diacyl-sn-glycerol (R03435, EC 3.1.4.11). Catalysed by phosphatidylinositol phospholipase C, gamma-1: 115006734, plcg1; phosphatidylinositol phospholipase C, delta: 115012633, 115021826, 115022498, 115025032, plcd1a, plcd4; phosphatidylinositol phospholipase C, beta: plcb4b, plcb1, plcb3, plcb2, plcb1l; phosphatidylinositol phospholipase C, gamma-2: plcg2; phosphatidylinositol phospholipase C, epsilon: plce1; phosphatidylinositol phospholipase C, zeta: 115010024.
  D-myo-Inositol 1,4,5-trisphosphate => 1D-myo-Inositol 1,4-bisphosphate. D-myo-Inositol 1,4,5-trisphosphate + H2O <=> 1D-myo-Inositol 1,4-bisphosphate + Orthophosphate (R03394, EC 3.1.3.56). Catalysed by inositol polyphosphate 5-phosphatase INPP5A: inpp5l (115013152), inpp5a (115019877).
  1D-myo-Inositol 1,4-bisphosphate => myo-Inositol 4-phosphate. 1D-myo-Inositol 1,3,4-trisphosphate + H2O <=> D-myo-Inositol 3,4-bisphosphate + Orthophosphate (R03427, EC 3.1.3.57). Catalysed by inositol polyphosphate 1-phosphatase: inpp1 (115008160).
  myo-Inositol 4-phosphate => myo-Inositol. myo-Inositol 4-phosphate + H2O <=> myo-Inositol + Orthophosphate (R01186, EC 3.1.3.25). Catalysed by myo-inositol-1(or 4)-monophosphatase: impa1, 115025478, 115025833.
  D-myo-Inositol 1,4,5-trisphosphate => 1D-myo-Inositol 1,3,4,5-tetrakisphosphate. ATP + D-myo-Inositol 1,4,5-trisphosphate <=> ADP + 1D-myo-Inositol 1,3,4,5-tetrakisphosphate (R03433, EC 2.7.1.127). Catalysed by 1D-myo-inositol-triphosphate 3-kinase: itpkcb (115017369), itpkca (115019396), itpka (115027867).
  1D-myo-Inositol 1,3,4,5-tetrakisphosphate => 1D-myo-Inositol 1,3,4-trisphosphate. 1D-myo-Inositol 1,3,4,5-tetrakisphosphate + H2O <=> 1D-myo-Inositol 1,3,4-trisphosphate + Orthophosphate (R03430, EC 3.1.3.56). Catalysed by inositol polyphosphate 5-phosphatase INPP5A: inpp5l, inpp5a.
  1D-myo-Inositol 1,3,4-trisphosphate => D-myo-Inositol 3,4-bisphosphate. 1D-myo-Inositol 1,4-bisphosphate + H2O <=> myo-Inositol 4-phosphate + Orthophosphate (R03393, EC 3.1.3.57). Catalysed by inositol polyphosphate 1-phosphatase: inpp1.
  1D-myo-Inositol 1,3,4-trisphosphate => 1D-myo-Inositol 1,3,4,6-tetrakisphosphate. ATP + 1D-myo-Inositol 1,3,4-trisphosphate <=> ADP + 1D-myo-Inositol 1,3,4,6-tetrakisphosphate (R03429, EC 2.7.1.159). Catalysed by inositol-1,3,4-trisphosphate 5/6-kinase / inositol-tetrakisphosphate 1-kinase: 115017677, 115017929, itpk1b (115027170).
  1D-myo-Inositol 1,3,4,6-tetrakisphosphate => 1D-myo-Inositol 1,3,4,5,6-pentakisphosphate. ATP + 1D-myo-Inositol 1,3,4,6-tetrakisphosphate <=> ADP + 1D-myo-Inositol 1,3,4,5,6-pentakisphosphate (R03478, EC 2.7.1.140). Catalysed by inositol-polyphosphate multikinase: ipmkb (115024534).
  1D-myo-Inositol 1,3,4,5,6-pentakisphosphate => Phytic acid. Phytic acid + ADP <=> 1D-myo-Inositol 1,3,4,5,6-pentakisphosphate + ATP (R05202, EC 2.7.1.158). Catalysed by inositol-pentakisphosphate 2-kinase: 115007737, ippk (115008119).
  Phytic acid => 1-Diphosinositol pentakisphosphate. ATP + Phytic acid <=> ADP + 1-Diphosinositol pentakisphosphate (R05799, EC 2.7.4.24). Catalysed by inositol-hexakisphosphate/diphosphoinositol-pentakisphosphate 1-kinase: ppip5k1a (115006313).
  1-Diphosinositol pentakisphosphate => 1D-myo-Inositol 1,5-bis(diphosphate) 2,3,4,6-tetrakisphosphate. ATP + 1-Diphosinositol pentakisphosphate <=> ADP + 1D-myo-Inositol 1,5-bis(diphosphate) 2,3,4,6-tetrakisphosphate (R10548, EC 2.7.4.21). Catalysed by inositol-hexakisphosphate 5-kinase: ip6k1 (115007897), 115008268, ip6k2b (115008315).
  Phytic acid => 5-PP-InsP5. ATP + Phytic acid <=> ADP + 5-PP-InsP5 (R09087, EC 2.7.4.21). Catalysed by inositol-hexakisphosphate 5-kinase: ip6k1, 115008268, ip6k2b.
  5-PP-InsP5 => 1D-myo-Inositol 1,5-bis(diphosphate) 2,3,4,6-tetrakisphosphate. ATP + 5-PP-InsP5 <=> ADP + 1D-myo-Inositol 1,5-bis(diphosphate) 2,3,4,6-tetrakisphosphate (R08964, EC 2.7.4.24). Catalysed by inositol-hexakisphosphate/diphosphoinositol-pentakisphosphate 1-kinase: ppip5k1a.
  1D-myo-Inositol 1,3,4-trisphosphate => D-myo-Inositol 1,3-bisphosphate. 1D-myo-Inositol 1,3,4-trisphosphate + H2O <=> D-myo-Inositol 1,3-bisphosphate + Orthophosphate (R10950, EC 3.1.3.66). Catalysed by inositol polyphosphate-4-phosphatase: inpp4b (115008530), 115021344, inpp4aa (115026638).
  D-myo-Inositol 1,3-bisphosphate => Inositol 1-phosphate. D-myo-Inositol 1,3-bisphosphate + H2O <=> Inositol 1-phosphate + Orthophosphate (R03330, EC 3.1.3.64). Catalysed by myotubularin: mtm1 (115023587).
  1D-myo-Inositol 1,3,4,5-tetrakisphosphate => 1D-myo-Inositol 1,3,4,5,6-pentakisphosphate. ATP + 1D-myo-Inositol 1,3,4,5-tetrakisphosphate <=> ADP + 1D-myo-Inositol 1,3,4,5,6-pentakisphosphate (R10953, EC 2.7.1.151). Catalysed by inositol-polyphosphate multikinase: ipmkb.
  D-myo-Inositol 1,4,5-trisphosphate => 1D-myo-Inositol 1,4,5,6-tetrakisphosphate. ATP + D-myo-Inositol 1,4,5-trisphosphate <=> ADP + 1D-myo-Inositol 1,4,5,6-tetrakisphosphate (R05800, EC 2.7.1.151). Catalysed by inositol-polyphosphate multikinase: ipmkb.
  1D-myo-Inositol 1,4,5,6-tetrakisphosphate => 1D-myo-Inositol 1,3,4,5,6-pentakisphosphate. ATP + 1D-myo-Inositol 1,4,5,6-tetrakisphosphate <=> ADP + 1D-myo-Inositol 1,3,4,5,6-pentakisphosphate (R05801, EC 2.7.1.151). Catalysed by inositol-polyphosphate multikinase: ipmkb.
  1-Phosphatidyl-D-myo-inositol 4,5-bisphosphate => 1-Phosphatidyl-1D-myo-inositol 4-phosphate. 1-Phosphatidyl-D-myo-inositol 4,5-bisphosphate + H2O <=> 1-Phosphatidyl-1D-myo-inositol 4-phosphate + Orthophosphate (R04404, EC 3.1.3.36). Catalysed by inositol polyphosphate 5-phosphatase INPP5B/F: ocrl (115014744), inpp5b (115021731); inositol polyphosphate 5-phosphatase INPP5E: inpp5e (115013091); synaptojanin: synj1 (115019018).
  1-Phosphatidyl-1D-myo-inositol 4-phosphate => 1-Phosphatidyl-1D-myo-inositol 3,4-bisphosphate. ATP + 1-Phosphatidyl-1D-myo-inositol 4-phosphate <=> ADP + 1-Phosphatidyl-1D-myo-inositol 3,4-bisphosphate (R05795, EC 2.7.1.154). Catalysed by phosphatidylinositol-4-phosphate 3-kinase: pik3c2a (115009630), pik3c2g (115009803); phosphoinositide-3-kinase regulatory subunit alpha/beta/delta: 115006873, pik3r3b (115007466), 115013163, pik3r1 (115016511), pik3r2 (115022195), 115022645.
  1-Phosphatidyl-1D-myo-inositol 3,4-bisphosphate => 1-Phosphatidyl-1D-myo-inositol 3-phosphate. D-myo-Inositol 3,4-bisphosphate + H2O <=> 1D-myo-Inositol 3-phosphate + Orthophosphate (R04372, EC 3.1.3.66). Catalysed by inositol polyphosphate-4-phosphatase: inpp4b, 115021344, inpp4aa.
  1-Phosphatidyl-1D-myo-inositol 3-phosphate => 1-Phosphatidyl-D-myo-inositol. 1-Phosphatidyl-1D-myo-inositol 3-phosphate + H2O <=> 1-Phosphatidyl-D-myo-inositol + Orthophosphate (R03363, EC 3.1.3.64, 3.1.3.67). Catalysed by myotubularin: mtm1; phosphatidylinositol-3,4,5-trisphosphate 3-phosphatase and dual-specificity protein phosphatase PTEN: pten (115020008), 115024979.
  1-Phosphatidyl-D-myo-inositol => 1-Phosphatidyl-1D-myo-inositol 3-phosphate. ATP + 1-Phosphatidyl-D-myo-inositol <=> ADP + 1-Phosphatidyl-1D-myo-inositol 3-phosphate (R03362, EC 2.7.1.137, 2.7.1.154). Catalysed by phosphatidylinositol 3-kinase: pik3c3 (115023619); phosphatidylinositol-4-phosphate 3-kinase: pik3c2a, pik3c2g; phosphoinositide-3-kinase regulatory subunit alpha/beta/delta: 115006873, pik3r3b, 115013163, pik3r1, pik3r2, 115022645.
  1-Phosphatidyl-1D-myo-inositol 3-phosphate => 1-Phosphatidyl-1D-myo-inositol 3,5-bisphosphate. ATP + 1-Phosphatidyl-1D-myo-inositol 3-phosphate <=> ADP + 1-Phosphatidyl-1D-myo-inositol 3,5-bisphosphate (R05802, EC 2.7.1.150). Catalysed by 1-phosphatidylinositol-3-phosphate 5-kinase: pikfyve (115026392).
  1-Phosphatidyl-1D-myo-inositol 3,5-bisphosphate => 1-Phosphatidyl-1D-myo-inositol 5-phosphate. 1-Phosphatidyl-1D-myo-inositol 3,5-bisphosphate + H2O <=> 1-Phosphatidyl-1D-myo-inositol 5-phosphate + Orthophosphate (R10928, EC 3.1.3.95). Catalysed by myotubularin: mtm1; myotubularin-related protein 1/2: mtmr2 (115019310), mtmr1a (115023432); myotubularin-related protein 3/4: mtmr4 (115018653); myotubularin-related protein 6/7/8: mtmr7a (115014453), 115021024, 115025708; myotubularin-related protein 14: mtmr14 (115008815).
  1-Phosphatidyl-1D-myo-inositol 5-phosphate => 1-Phosphatidyl-D-myo-inositol 4,5-bisphosphate. ATP + 1-Phosphatidyl-1D-myo-inositol 5-phosphate <=> ADP + 1-Phosphatidyl-D-myo-inositol 4,5-bisphosphate (R05803, EC 2.7.1.149). Catalysed by 1-phosphatidylinositol-5-phosphate 4-kinase: 115008230, pip4k2b (115010517), pip4k2ca (115011195), pip4k2aa (115025255).
  1-Phosphatidyl-D-myo-inositol 4,5-bisphosphate => Phosphatidylinositol-3,4,5-trisphosphate. ATP + 1-Phosphatidyl-D-myo-inositol 4,5-bisphosphate <=> ADP + Phosphatidylinositol-3,4,5-trisphosphate (R04545, EC 2.7.1.153). Catalysed by phosphatidylinositol-4,5-bisphosphate 3-kinase catalytic subunit alpha/beta/delta: 115005248, 115006815, pik3cd (115011128), pik3cb (115017742), 115022421; phosphoinositide-3-kinase regulatory subunit alpha/beta/delta: 115006873, pik3r3b, 115013163, pik3r1, pik3r2, 115022645.
  Phosphatidylinositol-3,4,5-trisphosphate => 1-Phosphatidyl-D-myo-inositol 4,5-bisphosphate. Phosphatidylinositol-3,4,5-trisphosphate + H2O <=> 1-Phosphatidyl-D-myo-inositol 4,5-bisphosphate + Orthophosphate (R04513, EC 3.1.3.67). Catalysed by phosphatidylinositol-3,4,5-trisphosphate 3-phosphatase and dual-specificity protein phosphatase PTEN: pten, 115024979.
  1-Phosphatidyl-D-myo-inositol 4,5-bisphosphate => 1-Phosphatidyl-1D-myo-inositol 5-phosphate. 1-Phosphatidyl-D-myo-inositol 4,5-bisphosphate + H2O <=> 1-Phosphatidyl-1D-myo-inositol 5-phosphate + Orthophosphate (R08981, EC 3.1.3.78). Catalysed by phosphatidylinositol-4,5-bisphosphate 4-phosphatase: pip4p2 (115016250).
  Phosphatidylinositol-3,4,5-trisphosphate => 1-Phosphatidyl-1D-myo-inositol 3,4-bisphosphate. Phosphatidylinositol-3,4,5-trisphosphate + H2O <=> 1-Phosphatidyl-1D-myo-inositol 3,4-bisphosphate + Orthophosphate (R09827, EC 3.1.3.36, 3.1.3.86). Catalysed by inositol polyphosphate 5-phosphatase INPP5B/F: ocrl, inpp5b; phosphatidylinositol-3,4,5-trisphosphate 5-phosphatase 1: inpp5d (115006817); phosphatidylinositol-3,4,5-trisphosphate 5-phosphatase 2: inppl1b (115014723), inppl1a (115017518); inositol polyphosphate 5-phosphatase INPP5E: inpp5e; synaptojanin: synj1.
  1-Phosphatidyl-1D-myo-inositol 3,4-bisphosphate => 1-Phosphatidyl-1D-myo-inositol 4-phosphate. 1-Phosphatidyl-1D-myo-inositol 3,4-bisphosphate + H2O <=> 1-Phosphatidyl-1D-myo-inositol 4-phosphate + Orthophosphate (R06875, EC 3.1.3.64). Catalysed by myotubularin: mtm1.
  1-Phosphatidyl-1D-myo-inositol 4-phosphate => 1,2-Diacyl-sn-glycerol + 1D-myo-Inositol 1,4-bisphosphate. 1-Phosphatidyl-1D-myo-inositol 4-phosphate + H2O <=> 1D-myo-Inositol 1,4-bisphosphate + 1,2-Diacyl-sn-glycerol (R10952, EC 3.1.4.11). Catalysed by phosphatidylinositol phospholipase C, gamma-1: 115006734, plcg1; phosphatidylinositol phospholipase C, delta: 115012633, 115021826, 115022498, 115025032, plcd1a, plcd4; phosphatidylinositol phospholipase C, beta: plcb4b, plcb1, plcb3, plcb2, plcb1l; phosphatidylinositol phospholipase C, gamma-2: plcg2; phosphatidylinositol phospholipase C, epsilon: plce1; phosphatidylinositol phospholipase C, zeta: 115010024.
  1-Phosphatidyl-1D-myo-inositol 4-phosphate => 1-Phosphatidyl-D-myo-inositol. 1-Phosphatidyl-1D-myo-inositol 4-phosphate + H2O <=> 1-Phosphatidyl-D-myo-inositol + Orthophosphate (R11680, EC 3.1.3.-). Catalysed by phosphatidylinositol 4-phosphatase: sacm1la (115015692), 115021089; phosphatidylinositol 4-phosphatase: inpp5f (115019871).
  1-Phosphatidyl-D-myo-inositol => 1-Phosphatidyl-1D-myo-inositol 5-phosphate. ATP + 1-Phosphatidyl-D-myo-inositol <=> ADP + 1-Phosphatidyl-1D-myo-inositol 5-phosphate (R10951, EC 2.7.1.150). Catalysed by 1-phosphatidylinositol-3-phosphate 5-kinase: pikfyve.

Other genes on the map
  calm1 (115003784): calmodulin-1 isoform X1 [K02183]
  calml4a (115004906): calmodulin-like protein 4 [K02183]
  calml6 (115007947): calmodulin-like protein 6 isoform X1 [K02183]
  itpr1b (115008879): inositol 1,4,5-trisphosphate receptor type 1 [K04958]
  115008910: inositol 1,4,5-triphosphate receptor type 1 [K04958]
  calml4b (115009242): calmodulin-like protein 4 [K02183]
  itpr2 (115009269): LOW QUALITY PROTEIN: inositol 1,4,5-trisphosphate receptor type 2 [K04959]
  itpr3 (115010526): inositol 1,4,5-trisphosphate receptor type 3 isoform X1 [K04960]
  prkcaa (115010783): protein kinase C alpha type-like isoform X1 [K02677; EC 2.7.11.13]
  prkcab (115011646): protein kinase C alpha type isoform X1 [K02677; EC 2.7.11.13]
  prkcbb (115012036): protein kinase C beta type isoform X1 [K19662; EC 2.7.11.13]
  calm3a (115017352): calmodulin-3 [K02183]
  115017865: protein kinase C beta type isoform X1 [K19662; EC 2.7.11.13]
  calm2a (115019794): calmodulin-2 [K02183]
  prkcg (115021190): protein kinase C alpha type-like [K19663; EC 2.7.11.13]
  bpnt2 (115022724): inositol monophosphatase 3 [K15759; EC 3.1.3.7]
  calm1a (115027066): calmodulin [K02183]

Compounds on the reference map, across all species
Calcium cation; myo-Inositol; CDP-diacylglycerol; Phosphatidate; 1,2-Diacyl-sn-glycerol; Inositol 1-phosphate; 1-Phosphatidyl-D-myo-inositol; Phytic acid; 1D-myo-Inositol 1,4-bisphosphate; 1D-myo-Inositol 1,3,4-trisphosphate; D-myo-Inositol 1,4,5-trisphosphate; 1D-myo-Inositol 1,3,4,5-tetrakisphosphate; 1-Phosphatidyl-1D-myo-inositol 4-phosphate; 1D-myo-Inositol 1,3,4,5,6-pentakisphosphate; myo-Inositol 4-phosphate; 1D-myo-Inositol 3-phosphate; D-myo-Inositol 1,3-bisphosphate; D-myo-Inositol 3,4-bisphosphate; 1D-myo-Inositol 1,3,4,6-tetrakisphosphate; 1-Phosphatidyl-1D-myo-inositol 3-phosphate; 1-Phosphatidyl-D-myo-inositol 4,5-bisphosphate; Phosphatidylinositol-3,4,5-trisphosphate; 1-Diphosinositol pentakisphosphate; 5-PP-InsP5; 1-Phosphatidyl-1D-myo-inositol 3,4-bisphosphate; 1D-myo-Inositol 1,4,5,6-tetrakisphosphate; 1-Phosphatidyl-1D-myo-inositol 3,5-bisphosphate; 1-Phosphatidyl-1D-myo-inositol 5-phosphate; 1D-myo-Inositol 1,5-bis(diphosphate) 2,3,4,6-tetrakisphosphate

Related pathways
  Calcium signaling pathway; Endocytosis; Focal adhesion
